Glycolysis in Acinetobacter courvalinii

Class: Carbohydrate degradation. Proteins placed by automatic annotation (unreviewed entries).

Sub-pathway: D-glyceraldehyde 3-phosphate and glycerone phosphate from D-glucose
Step 2 of 4: glucose-6-phosphate isomerase (EC 5.3.1.9). Genes: pgi (F888_00408, N9REU3)
  alpha-D-glucose 6-phosphate = beta-D-fructose 6-phosphate [RHEA:11816]
Step 4 of 4: fructose-bisphosphate aldolase (EC 4.1.2.13). Genes: F888_02464 (N9MBI3)
  beta-D-fructose 1,6-bisphosphate = D-glyceraldehyde 3-phosphate + dihydroxyacetone phosphate [RHEA:14729]

Sub-pathway: D-glyceraldehyde 3-phosphate from glycerone phosphate
Step 1 of 1: triose-phosphate isomerase (EC 5.3.1.1). Genes: tpiA (F888_00166, N9RE86)
  D-glyceraldehyde 3-phosphate = dihydroxyacetone phosphate [RHEA:18585]

Sub-pathway: pyruvate from D-glyceraldehyde 3-phosphate
Step 2 of 5: phosphoglycerate kinase (EC 2.7.2.3). Genes: pgk (F888_01854, N9PZR6)
  (2R)-3-phosphoglycerate + ATP = (2R)-3-phospho-glyceroyl phosphate + ADP [RHEA:14801]
Step 3 of 5: phosphoglycerate mutase (2,3-diphosphoglycerate-dependent) (EC 5.4.2.11); phosphoglycerate mutase (2,3-diphosphoglycerate-independent) (EC 5.4.2.12). Genes: gpmI (F888_00258, N9Q4P8)
  (2R)-2-phosphoglycerate = (2R)-3-phosphoglycerate [RHEA:15901]
Step 4 of 5: phosphopyruvate hydratase (EC 4.2.1.11). Genes: eno (F888_02358, N9RD12)
  (2R)-2-phosphoglycerate = phosphoenolpyruvate + H2O [RHEA:10164]
